Organism: Actinoplanes digitatis. Proteins placed by automatic annotation (unreviewed entries).

Sub-pathway: formate from pyruvate
Step 1 of 1: formate C-acetyltransferase (EC 2.3.1.54). Genes: BJ971_003512 (A0A7W7HYD1), BJ971_005214 (A0A7W7I1R9)
  formate + acetyl-CoA = pyruvate + CoA [RHEA:11844]

Pathway: pyruvate fermentation (fermentation) in Actinoplanes digitatis.
